# Protein biosynthesis > ribosome biogenesis > large ribosomal subunit (LSU) > LSU proteome > component RPL6

Organism: Olea europaea
Source: MapMan bin assignment (PLAZA 5.0)

Genes assigned to this bin (6):
Oeu017745.1 Oeu017746.1 Oeu037490.1 Oeu044958.1 Oeu056303.1 Oeu058313.1

Identifier: 17.1.2.1.4
Parent bin: Protein biosynthesis > ribosome biogenesis > large ribosomal subunit (LSU) > LSU proteome
